EMBL GEMs Lysobacter spongiicola DSM 21749: genome-scale metabolic model of Lysobacter spongiicola DSM 21749
Built automatically with CarveMe from the RefSeq genome (Machado et al. 2018, PMID 30192979).

The model has 1396 reactions, 1033 metabolites and 616 genes. Metabolites by compartment: cytosol 738, periplasm 177, extracellular space 118.
The model file names no subsystems; reactions are grouped by the subsystem or pathway that their identifiers have in BiGG, VMH, KEGG or MetaCyc, so a group may be only a fragment of its pathway.

Subsystems (reactions, genes):
- Glycerophospholipid metabolism: 145, 13
- Exchange and demand reactions: 119, 0
- Cell Envelope Biosynthesis: 112, 37
- Cofactor and Prosthetic Group Biosynthesis: 108, 101
- Transport, Inner Membrane: 97, 15
- Nucleotide Salvage Pathway: 81, 48
- Membrane Lipid Metabolism: 58, 29
- Transport, Outer Membrane Porin: 53, 4
- Alternate Carbon Metabolism: 49, 38
- Inorganic Ion Transport and Metabolism: 36, 22
- Arginine and proline metabolism: 34, 24
- Transport: 32, 24
- Transport, extracellular: 30, 19
- Murein Recycling: 28, 17
- Transport, Outer Membrane: 23, 16
- Purine and Pyrimidine Biosynthesis: 22, 23
- Glycolysis / Gluconeogenesis: 20, 24
- Tyrosine, Tryptophan, and Phenylalanine Metabolism: 19, 17
- Lipopolysaccharide Biosynthesis / Recycling: 19, 15
- Methionine Metabolism: 17, 10
- Reactions with no subsystem: 17, 9
- Lysine metabolism: 16, 8
- Histidine metabolism: 16, 16
- Murein Biosynthesis: 12, 7
- Cysteine Metabolism: 11, 21
- Threonine and Lysine Metabolism: 11, 9
- Oxidative Phosphorylation: 11, 37
- Pyruvate metabolism: 10, 9
- Citric Acid Cycle: 10, 12
- Folate Metabolism: 10, 13
- Valine, leucine, and isoleucine metabolism: 9, 3
- Amino acids and related molecules: 9, 3
- Alanine and Aspartate Metabolism: 7, 9
- Anaplerotic Reactions: 7, 7
- 4 hydroxyphenylacetate catabolism: 6, 2
- Tyrosine metabolism: 6, 4
- Lipids: 6, 3
- Glycine and Serine Metabolism: 6, 6
- Carbohydrates and related molecules: 5, 4
- Aromatic Compound degradation: 5, 2
- Pentose phosphate pathway: 5, 4
- NAD Metabolism: 5, 4
- Methylglyoxal Metabolism: 4, 5
- Valine, leucine and isoleucine degradation: 4, 2
- Glutamate metabolism: 4, 4
- Vitamins and Cofactor Biosynthesis: 4, 2
- Fatty Acid Degradation: 3, 3
- Butanoate metabolism: 3, 2
- Nucleotide Metabolism: 3, 3
- Nitrogen metabolism: 3, 3
- Energy Metabolism: 3, 1
- Folate biosynthesis: 3, 1
- Fatty acid activation: 3, 1
- Glycine, serine, alanine, and threonine metabolism: 3, 3
- Nucleotides: 2, 3
- Purine synthesis: 2, 1
- TCA cycle: 2, 2
- Amino Acid Metabolism: 2, 2
- Pyrimidine metabolism: 2, 2
- Riboflavin metabolism: 2, 3
- Galactose metabolism: 2, 0
- Glyoxylate and dicarboxylate metabolism: 2, 2
- Terpenoid backbone biosynthesis: 2, 2
- Biomass and maintenance functions: 2, 3
- Gluconeogenesis: 2, 3
- Respiration: 2, 2
- Xylan Metabolism: 2, 1
- Aminosugars metabolism: 1, 0
- Vitamins & Cofactor Biosynthesis: 1, 0
- Nucleotides and nucleic acids: 1, 0
- Coenzymes and prosthetic groups: 1, 1
- IMP Biosynthesis: 1, 2
- Redox Metabolism: 1, 2
- Ubiquinone Biosynthesis: 1, 1
- Urea cycle/amino group metabolism: 1, 1
- Glycine, serine and threonine metabolism: 1, 1
- Tetrahydrobiopterin: 1, 0
- Glycerolipid metabolism: 1, 2
- Glyoxylate Metabolism: 1, 0
- Glutathione metabolism: 1, 1
- Citrate cycle (TCA cycle): 1, 1
- Channel-type facilitator: 1, 5
- Fructose and mannose metabolism: 1, 1
- Polyprenyl Metabolism: 1, 1
- 1 2 Propanediol Catabolism: 1, 0
- Other: 1, 0
- Nitrite metabolism: 1, 1
- Central Metabolism: 1, 3
- Photorespiration/Glyoxylate Degredation: 1, 0
- Homogentisate Pathway: 1, 1
- Fatty Acid Metabolism: 1, 0
- Phosphate and sulfur: 1, 2
- Lipopolysaccharide biosynthesis: 1, 0
- Cofactor and Prosthetic Group Metabolism: 1, 4
- Sulfur metabolism: 1, 0

Biomass reaction Biomass reaction: 0.000215957 10-Formyltetrahydrofolate + 0.497466 L-Alanine + 0.000215957 S-Adenosyl-L-methionine + 0.286451 L-Arginine + 0.233442 L-Asparagine + 0.233442 L-Aspartate + 52.4155 ATP + 0.00504062 Calcium + 0.00504062 Chloride + 0.000557809 Coenzyme A + 9.68419e-05 Co2+ + 0.129292 CTP + 0.000686609 Cu2+ + 0.0886878 L-Cysteine + 0.0253397 DATP + 0.0261638 DCTP + 0.0261638 DGTP + 0.0253397 DTTP + 0.000215957 Flavin adenine dinucleotide oxidized + 0.00650293 Fe2+ + 0.00756142 Fe3+ + 0.254849 L-Glutamine + 0.254849 L-Glutamate + 0.59329 Glycine + 0.208303 GTP + 47.0666 H2O + 0.0917461 L-Histidine + 0.281354 L-Isoleucine + 0.189029 Potassium + 0.436303 L-Leucine + 0.332324 L-Lysine + 0.148832 L-Methionine + 0.00840103 Magnesium + 0.000215957 5,10-Methylenetetrahydrofolate + 0.000669178 Mn2+ + 9.68419e-05 Menaquinol 8 + 0.00177318 Nicotinamide adenine dinucleotide + 0.000432883 Nicotinamide adenine dinucleotide phosphate + 0.179414 L-Phenylalanine + 0.214074 L-Proline + 0.000215957 Pyridoxal 5'-phosphate + 0.000215957 Riboflavin + 0.208977 L-Serine + 0.004201 Sulfate + 0.000215957 5,6,7,8-Tetrahydrofolate + 0.000215957 Thiamine diphosphate + 0.245675 L-Threonine + 0.0550478 L-Tryptophan + 0.133541 L-Tyrosine + 0.0968419 Undecaprenyl-diphospho-N-acetylmuramoyl-(N-acetylglucosamine)-L-ala-D-glu-meso-2,6-diaminopimeloyl-D-ala-D-ala + 0.139553 UTP + 0.409798 L-Valine + 0.000330231 Zinc => 52.2462 ADP + 52.2462 H+ + 52.242 Phosphate + 0.749462 Diphosphate